UMP biosynthesis via salvage pathway in Cercospora berteroae

Class: Pyrimidine metabolism. Proteins placed by automatic annotation (unreviewed entries).

Sub-pathway: UMP from uridine
Step 1 of 1: uridine/cytidine kinase (EC 2.7.1.48). Genes: CBER1_06237 (A0A2S6CCR9)
  cytidine + ATP = CMP + ADP + H(+) [RHEA:24674]
  uridine + ATP = UMP + ADP + H(+) [RHEA:16825]
